Methionine Metabolism in Pseudoalteromonas tunicata D2
Subsystem of EMBL GEMs Pseudoalteromonas tunicata D2, a genome-scale metabolic model of Pseudoalteromonas tunicata D2. It holds 18 reactions and 15 genes.
The model file names no subsystems; reactions are grouped by the subsystem or pathway that their identifiers have in BiGG, VMH, KEGG or MetaCyc, so a group may be only a fragment of its pathway.

- Acetyl-CoA + L-Homoserine ⇌ CoA + O Acetyl L homoserine in the cytosol. Homoserine O trans acetylase (EC 2.3.1.31), encoded by WP_009838348.1 or WP_009838353.1.
- Hydrogen sulfide + O Acetyl L homoserine → Acetate + H+ + L-Homocysteine in the cytosol. O acetylhomoserine  thiol  lyase (EC 2.5.1.49), no gene assigned.
- 5-Methyltetrahydrofolate + L-Homocysteine → H+ + L-Methionine + 5,6,7,8-Tetrahydrofolate in the cytosol. Methionine synthase (EC 2.1.1.13), encoded by WP_009838354.1 or WP_009838355.1 or WP_009840453.1.
- ATP + H2O + L-Methionine → S-Adenosyl-L-methionine + Phosphate + Diphosphate in the cytosol. Methionine adenosyltransferase (EC 2.5.1.6), encoded by WP_009837689.1.
- S-Adenosyl-L-methionine + Cytosine ⇌ S-Adenosyl-L-homocysteine + H+ + 5-Methylcytosine in the cytosol. Cytosine 5 methyltransferase (EC 2.1.1.37), no gene assigned.
- S-Adenosyl-L-homocysteine + H2O → Adenine + S-Ribosyl-L-homocysteine in the cytosol. S-adenosylhomocysteine nucleosidase (EC 3.2.2.9), encoded by WP_009838553.1.
- S-Ribosyl-L-homocysteine → 4,5-dihydroxy-2,3-pentanedione + L-Homocysteine in the cytosol. S-ribosylhomocysteine cleavage enzyme (EC 4.4.1.21), no gene assigned.
- 4,5-dihydroxy-2,3-pentanedione → (2R,4S)-2-methyl-2,4-dihydroxydihydrofuran-3-one in the cytosol. 4,5-dihydroxy-2,3-pentanedione cyclization (spontaneous), spontaneous (no gene).
- H2O + (2R,4S)-2-methyl-2,4-dihydroxydihydrofuran-3-one → (2R,4S)-2-methyl-2,3,3,4-tetrahydroxytetrahydrofuran in the cytosol. (2R,4S)-2-methyl-2,3,3,4-tetrahydroxytetrahydrofuran synthesis (spontaneous), spontaneous (no gene).
- 5-Methyltetrahydrofolate + L-Homocysteine → L-Methionine + 5,6,7,8-Tetrahydrofolate in the cytosol. METS (EC 2.1.1.13), encoded by WP_009838355.1 or WP_009840453.1.
- H2O + L-Methionine → 2-Oxobutanoate + Ammonium + Methanethiol in the cytosol. Methionine g lyase (EC 4.4.1.11), encoded by WP_009838814.1.
- Hydrogen peroxide + L-Methionine → H2O + L-Methionine Sulfoxide in the cytosol. Methionine oxidation (spontaneous), spontaneous (no gene).
- L-Methionine Sulfoxide + Reduced thioredoxin → H2O + L-Methionine + Oxidized thioredoxin in the cytosol. L-methionine-S-oxide reductase (EC 1.8.4.14), encoded by WP_009837866.1 or WP_009839740.1 or (WP_009837095.1 and WP_009839740.1) or (WP_009839244.1 and WP_009839740.1).
- Hydrogen peroxide + L-Methionine → H2O + L-methionine-R-sulfoxide in the cytosol. Methionine oxidation 2 (spontaneous), spontaneous (no gene).
- L-methionine-R-sulfoxide + Reduced thioredoxin → H2O + L-Methionine + Oxidized thioredoxin in the cytosol. L-methionine-R-sulfoxide reductase (EC 1.8.4.14), encoded by WP_009836798.1 or WP_009839740.1.
- L-Homoserine + Succinyl-CoA → CoA + O-Succinyl-L-homoserine in the cytosol. Homoserine O-succinyltransferase (EC 2.3.1.46), encoded by WP_009838353.1.
- L-Cysteine + O-Succinyl-L-homoserine → L-Cystathionine + H+ + Succinate in the cytosol. O-succinylhomoserine lyase (L-cysteine) (EC 2.5.1.48), encoded by WP_009840546.1.
- L-Cystathionine + H2O → L-Homocysteine + Ammonium + Pyruvate in the cytosol. Cystathionine b-lyase (EC 4.4.1.8), encoded by WP_009839616.1.